(R)-pantothenate biosynthesis in Ascidiaceihabitans donghaensis

Class: Cofactor biosynthesis. Proteins placed by automatic annotation (unreviewed entries).

Sub-pathway: (R)-pantoate from 3-methyl-2-oxobutanoate
Step 2 of 2: 2-dehydropantoate 2-reductase (EC 1.1.1.169). Genes: panE (ASD8599_01043, A0A2R8BB65)
  (R)-pantoate + NADP(+) = 2-dehydropantoate + NADPH + H(+) [RHEA:16233]
